One subsystem of EMBL GEMs Halodesulfovibrio marinisediminis DSM 17456, a genome-scale metabolic model of Halodesulfovibrio marinisediminis DSM 17456: 10 reactions and 4 genes.
The model file names no subsystems; reactions are grouped by the subsystem or pathway that their identifiers have in BiGG, VMH, KEGG or MetaCyc, so a group may be only a fragment of its pathway.

1. N-Acetylneuraminate pyruvate-lyase, EC 2.5.1.56
   N-Acetyl-D-mannosamine + H2O + Phosphoenolpyruvate → N-Acetylneuraminate + Phosphate  (cytosol)
   Genes: WP_074216304.1

2. Murein D,D-carboxypeptidase (murein5p4p) (periplasm), EC 3.4.16.4
   H2O + Two linked disacharide pentapeptide and tetrapeptide murein units (uncrosslinked, middle of chain) → D-Alanine + Two linked disacharide tetrapeptide murein units (uncrosslinked, middle of chain)  (periplasm)

3. Murein D,D-carboxypeptidase (murein5p3p) (periplasm), EC 3.4.16.4
   H2O + Two linked disacharide pentapeptide and tripeptide murein units (uncrosslinked, middle of chain) → D-Alanine + Two linked disacharide tetrapeptide and tripeptide murein units (uncrosslinked, middle of chain)  (periplasm)

4. Murein polymerizing transglycosylase
   2 Undecaprenyl-diphospho-N-acetylmuramoyl-(N-acetylglucosamine)-L-ala-D-glu-meso-2,6-diaminopimeloyl-D-ala-D-ala [cytosol] → 2 H+ [cytosol] + 2 Undecaprenyl diphosphate [cytosol] + Two linked disacharide pentapeptide murein units (uncrosslinked, middle of chain) [periplasm]
   Genes: WP_074216625.1 or WP_074216995.1

5. Murein crosslinking transpeptidase 1A:(A2pm->D-ala) (periplasm)
   Two linked disacharide pentapeptide murein units (uncrosslinked, middle of chain) → D-Alanine + Two disacharide linked murein units, pentapeptide crosslinked tetrapeptide (A2pm->D-ala) (middle of chain)  (periplasm)
   Genes: WP_074216386.1

6. Murein crosslinking transpeptidase 1B:(A2pm->A2pm) (periplasm)
   Two linked disacharide pentapeptide murein units (uncrosslinked, middle of chain) → D-Alanyl-D-alanine + Two disacharide linked murein units, pentapeptide corsslinked tripeptide (A2pm->A2pm) (middle of chain)  (periplasm)
   Genes: WP_074216386.1

7. Murein L,D-carboxypeptidase (murein5px3p) (periplasm), EC 3.4.17.13
   H2O + Two disacharide linked murein units, pentapeptide corsslinked tripeptide (A2pm->A2pm) (middle of chain) → D-Alanyl-D-alanine + Two disacharide linked murein units, tripeptide crosslinked tripeptide (A2pm->A2pm) (middle of chain)  (periplasm)

8. Murein polymerizing transglycosylase 2 (three linked units)
   Undecaprenyl-diphospho-N-acetylmuramoyl-(N-acetylglucosamine)-L-ala-D-glu-meso-2,6-diaminopimeloyl-D-ala-D-ala [cytosol] + Two linked disacharide pentapeptide murein units (uncrosslinked, middle of chain) [periplasm] → H+ [cytosol] + Undecaprenyl diphosphate [cytosol] + Three linked disacharide pentapeptide murein units (uncrosslinked, middle of chain) [periplasm]

9. Murein crosslinking transpeptidase 1A:(A2pm->D-ala) (periplasm)
   Three linked disacharide pentapeptide murein units (uncrosslinked, middle of chain) → 2 D-Alanine + Three disacharide linked murein units (pentapeptide crosslinked tetrapeptide (A2pm->D-ala) tetrapeptide corsslinked tetrapeptide (A2pm->D-ala)) (middle of chain)  (periplasm)
   Genes: WP_074216386.1

10. Murein D,D-carboxypeptidase (murein5px4px4p) (periplasm), EC 3.4.16.4
   H2O + Three disacharide linked murein units (pentapeptide crosslinked tetrapeptide (A2pm->D-ala) tetrapeptide corsslinked tetrapeptide (A2pm->D-ala)) (middle of chain) → D-Alanine + Three disacharide linked murein units (tetrapeptide crosslinked tetrapeptide (A2pm->D-ala) & tetrapeptide corsslinked tetrapeptide (A2pm->D-ala)) (middle of chain)  (periplasm)

Genes: WP_074216304.1, WP_074216386.1, WP_074216625.1, WP_074216995.1

Subsystem: Murein Biosynthesis